Organism: Spirodela polyrhiza
Source: MapMan bin assignment (PLAZA 5.0)

Genes assigned to this bin (1):
- Spipo19G0036800

MapMan bin: Multi-process regulation > Programmed Cell Death (PCD) system > PCD regulatory factor (PDCD5)
Identifier: 27.2.8
Parent bin: Multi-process regulation > Programmed Cell Death (PCD) system
